Abscisate biosynthesis in Dichanthelium oligosanthes

Class: Plant hormone biosynthesis. Proteins placed by automatic annotation (unreviewed entries).

Other members. Genes: BAE44_0024787 (A0A1E5UMS6)
